Pathway: Ribosome biogenesis in eukaryotes - Sinocyclocheilus anshuiensis
KEGG pathway sanh03008
Organism: Sinocyclocheilus anshuiensis (Eukaryotes > Animals > Fishes > Cypriniformes)
Projected from a reference pathway through KEGG orthologs, so not all of it need apply to this organism.
Class: Genetic Information Processing > Translation

Ribosomes are the cellular factories responsible for making proteins. In eukaryotes, ribosome biogenesis involves the production and correct assembly of four rRNAs and about 80 ribosomal proteins. It requires hundreds of factors not present in the mature particle. In the absence of these proteins, ribosome biogenesis is stalled and cell growth is terminated even under optimal growth conditions. The primary pre-rRNA transcript is assembled into the 90S pre-ribosome, which contains both 40S and 60S assembly factors. Within this complex, the pre-rRNA is cleaved. pre-60S ribosomes are subjected to several sequential processing steps in the nucleoplasm involving numerous assembly intermediates before it is exported to the cytoplasm and matured into the 60S ribosomal subunit. The pre-40S ribosome is matured to the small ribosomal subunit in the cytoplasm by cleavage.

Genes
- 107677476: casein kinase II subunit beta-like [K03115]
- csnk2b (107694362): casein kinase II subunit beta [K03115]
- 107686841: casein kinase II subunit alpha' [K03097; EC 2.7.11.1]
- 107696034: casein kinase II subunit alpha-like [K03097; EC 2.7.11.1]
- csnk2a1 (107704901): casein kinase II subunit alpha isoform X1 [K03097; EC 2.7.11.1]
- 107671775: casein kinase II subunit alpha-like [K03097; EC 2.7.11.1]
- 107674961: casein kinase II subunit alpha'-like [K03097; EC 2.7.11.1]
- 107663022: casein kinase II subunit alpha'-like [K03097; EC 2.7.11.1]
- 107693292: casein kinase II subunit alpha-like [K03097; EC 2.7.11.1]
- 107683644: casein kinase II subunit alpha-like isoform X1 [K03097; EC 2.7.11.1]
- 107670008: casein kinase II subunit alpha-like [K03097; EC 2.7.11.1]
- 107654166: casein kinase II subunit alpha'-like [K03097; EC 2.7.11.1]
- nol6 (107699715): nucleolar protein 6-like [K14544]
- 107682412: ribosomal RNA-processing protein 7 homolog A-like [K14545]
- wdr43 (107670852): WD repeat-containing protein 43 [K14546]
- 107654884: WD repeat-containing protein 43-like [K14546]
- utp4 (107684668): U3 small nucleolar RNA-associated protein 4 homolog isoform X1 [K14548]
- 107670149: U3 small nucleolar RNA-associated protein 4 homolog [K14548]
- 107662854: U3 small nucleolar RNA-associated protein 15 homolog [K14549]
- utp15 (107686557): U3 small nucleolar RNA-associated protein 15 homolog [K14549]
- heatr1 (107684774): HEAT repeat-containing protein 1 [K14550]
- 107675669: HEAT repeat-containing protein 1-like [K14550]
- wdr75 (107660592): WD repeat-containing protein 75-like [K14552]
- 107657531: WD repeat-containing protein 75-like [K14552]
- 107703637: U3 small nucleolar RNA-associated protein 18 homolog isoform X1 [K14553]
- 107676120: U3 small nucleolar RNA-associated protein 18 homolog isoform X1 [K14553]
- 107691776: LOW QUALITY PROTEIN: WD repeat-containing protein 36-like [K14554]
- 107684338: WD repeat-containing protein 36-like [K14554]
- tbl3 (107690018): transducin beta-like protein 3 [K14555]
- 107658238: WD repeat-containing protein 3-like [K14556]
- 107668854: LOW QUALITY PROTEIN: WD repeat-containing protein 3-like [K14556]
- utp6 (107698692): U3 small nucleolar RNA-associated protein 6 homolog [K14557]
- 107669540: U3 small nucleolar RNA-associated protein 6 homolog [K14557]
- 107700106: periodic tryptophan protein 2 homolog [K14558]
- 107667659: periodic tryptophan protein 2 homolog [K14558]
- 107700437: LOW QUALITY PROTEIN: U3 small nucleolar ribonucleoprotein protein MPP10-like [K14559]
- 107670762: U3 small nucleolar ribonucleoprotein protein MPP10-like [K14559]
- imp3 (107671714): U3 small nucleolar ribonucleoprotein protein IMP3-like [K14560]
- 107681808: U3 small nucleolar ribonucleoprotein protein IMP3-like isoform X1 [K14560]
- 107672800: U3 small nucleolar ribonucleoprotein protein IMP4-like [K14561]
- imp4 (107673382): U3 small nucleolar ribonucleoprotein protein IMP4 [K14561]
- 107666874: rRNA 2'-O-methyltransferase fibrillarin-like isoform X1 [K14563; EC 2.1.1.-]
- fbl (107686016): rRNA 2'-O-methyltransferase fibrillarin-like [K14563; EC 2.1.1.-]
- 107665238: nucleolar protein 56-like isoform X1 [K14564]
- nop56 (107661748): nucleolar protein 56-like isoform X1 [K14564]
- 107677590: nucleolar protein 58-like [K14565]
- 107660025: nucleolar protein 58-like isoform X1 [K14565]
- snu13a (107675984): NHP2-like protein 1 [K12845]
- 107695558: NHP2-like protein 1 [K12845]
- 107684777: NHP2-like protein 1 [K12845]
- 107661706: H/ACA ribonucleoprotein complex subunit 4-like isoform X1 [K11131; EC 5.4.99.-]
- 107703090: H/ACA ribonucleoprotein complex subunit 4-like [K11131; EC 5.4.99.-]
- 107673822: H/ACA ribonucleoprotein complex subunit 2-like protein [K11129]
- 107684699: H/ACA ribonucleoprotein complex subunit 2-like protein [K11129]
- 107680945: H/ACA ribonucleoprotein complex subunit 1 [K11128]
- 107696299: H/ACA ribonucleoprotein complex subunit 1-like isoform X1 [K11128]
- 107704360: rRNA-processing protein FCF1 homolog [K14566]
- fcf1 (107672355): rRNA-processing protein FCF1 homolog [K14566]
- 107662081: LOW QUALITY PROTEIN: U3 small nucleolar RNA-associated protein 14 homolog A-like [K14567]
- 107702944: U3 small nucleolar RNA-associated protein 14 homolog A-like isoform X1 [K14567]
- 107674881: ribonuclease 3-like [K03685; EC 3.1.26.3]
- drosha (107653254): ribonuclease 3 [K03685; EC 3.1.26.3]
- emg1 (107699927): ribosomal RNA small subunit methyltransferase NEP1-like [K14568; EC 2.1.1.260]
- 107685516: ribosomal RNA small subunit methyltransferase NEP1-like [K14568; EC 2.1.1.260]
- 107675025: ribosome biogenesis protein BMS1 homolog [K14569]
- 107689949: ribosome biogenesis protein BMS1 homolog [K14569]
- 107657627: RNA cytidine acetyltransferase-like isoform X1 [K14521; EC 2.3.1.-]
- 107656848: RNA cytidine acetyltransferase-like [K14521; EC 2.3.1.-]
- 107701854: RNA 3'-terminal phosphate cyclase-like protein [K11108]
- 107655287: RNA 3'-terminal phosphate cyclase-like protein isoform X1 [K11108]
- 107705025: ribonucleases P/MRP protein subunit POP1-like [K01164; EC 3.1.26.5]
- rpp38 (107689877): ribonuclease P protein subunit p38-like [K14523; EC 3.1.26.5]
- 107698632: ribonuclease P protein subunit p29-like [K03538; EC 3.1.26.5]
- 107696626: ribonuclease P protein subunit p29-like [K03538; EC 3.1.26.5]
- pop5 (107657326): ribonuclease P/MRP protein subunit POP5 [K03537; EC 3.1.26.5]
- rpp25l (107666877): ribonuclease P protein subunit p25-like protein [K14525; EC 3.1.26.5]
- 107676404: ribonuclease P protein subunit p25-like protein [K14525; EC 3.1.26.5]
- 107668321: ribonuclease P protein subunit p25-like protein [K14525; EC 3.1.26.5]
- 107665446: ribonuclease P protein subunit p25-like [K14525; EC 3.1.26.5]
- 107696231: ribonuclease P protein subunit p25-like protein [K14525; EC 3.1.26.5]
- 107678979: ribonuclease P protein subunit p25-like protein [K14525; EC 3.1.26.5]
- 107659735: ribonuclease P protein subunit p20-like [K14527; EC 3.1.26.5]
- 107664267: ribonuclease P protein subunit p20-like [K14527; EC 3.1.26.5]
- 107664285: ribonuclease P protein subunit p20-like [K14527; EC 3.1.26.5]
- rpp30 (107669172): ribonuclease P protein subunit p30-like [K03539; EC 3.1.26.5]
- 107683719: ribonuclease P protein subunit p30-like isoform X1 [K03539; EC 3.1.26.5]
- rpp40 (107688445): ribonuclease P protein subunit p40-like [K14530; EC 3.1.26.5]
- 107689405: ribonuclease P protein subunit p40-like [K14530; EC 3.1.26.5]
- 107695255: RNA exonuclease 1 homolog [K14570; EC 3.1.-.-]
- rexo1 (107676931): RNA exonuclease 1 homolog [K14570; EC 3.1.-.-]
- rexo5 (107678317): putative RNA exonuclease NEF-sp [K14570; EC 3.1.-.-]
- 107684447: RNA exonuclease 1 homolog isoform X1 [K14570; EC 3.1.-.-]
- rexo2 (107679530): oligoribonuclease, mitochondrial [K13288; EC 3.1.-.-]
- 107688924: oligoribonuclease, mitochondrial-like [K13288; EC 3.1.-.-]
- xrn1 (107677707): 5'-3' exoribonuclease 1 [K12618; EC 3.1.13.-]
- 107700493: LOW QUALITY PROTEIN: 5'-3' exoribonuclease 1-like [K12618; EC 3.1.13.-]
- 107669450: 5'-3' exoribonuclease 2-like [K12619; EC 3.1.13.-]
- 107704080: 5'-3' exoribonuclease 2-like [K12619; EC 3.1.13.-]
- 107690210: nucleolar GTP-binding protein 1-like [K06943]
- 107659538: nucleolar GTP-binding protein 1-like [K06943]
- gnl2 (107704956): nucleolar GTP-binding protein 2-like [K14537]
- 107700739: LOW QUALITY PROTEIN: nucleolar GTP-binding protein 2-like [K14537]
- 107680445: guanine nucleotide-binding protein-like 3 [K14538]
- gnl3 (107699353): guanine nucleotide-binding protein-like 3 [K14538]
- 107655048: guanine nucleotide-binding protein-like 3-like protein [K14538]
- 107685674: guanine nucleotide-binding protein-like 3-like protein isoform X1 [K14538]
- nvl (107699138): nuclear valosin-containing protein-like isoform X1 [K14571]
- 107683937: LOW QUALITY PROTEIN: midasin-like [K14572]
- 107665348: midasin-like [K14572]
- 107673146: RNA-binding protein 28-like [K14573]
- 107672592: RNA-binding protein 28-like [K14573]
- nob1 (107662904): RNA-binding protein NOB1 [K11883]
- ran (107661941): GTP-binding nuclear protein Ran [K07936]
- 107682846: GTP-binding nuclear protein Ran-like [K07936]
- 107689808: exportin-1-like isoform X1 [K14290]
- xpo1b (107670850): exportin-1 [K14290]
- xpo1a (107703835): exportin-1-like [K14290]
- 107662587: 60S ribosomal export protein NMD3-like [K07562]
- nmd3 (107703003): 60S ribosomal export protein NMD3 [K07562]
- 107669360: nuclear RNA export factor 1-like isoform X1 [K14284]
- 107700021: nuclear RNA export factor 1-like isoform X1 [K14284]
- nxf1a (107698029): nuclear RNA export factor 1-like isoform X1 [K14284]
- 107666598: NTF2-related export protein 2-like [K14285]
- 107670178: NTF2-related export protein 2-like isoform X1 [K14285]
- eif6 (107666083): eukaryotic translation initiation factor 6 [K03264]
- sbds (107703958): ribosome maturation protein SBDS [K14574]
- efl1 (107662269): elongation factor-like GTPase 1 [K14536; EC 3.6.5.-]
- 107685997: large subunit GTPase 1 homolog [K14539; EC 3.6.1.-]
- 107677512: large subunit GTPase 1 homolog [K14539; EC 3.6.1.-]
- 107685959: large subunit GTPase 1 homolog [K14539; EC 3.6.1.-]
- afg2a (107694402): spermatogenesis-associated protein 5 [K14575]
- ak6 (107672794): adenylate kinase isoenzyme 6 [K18532; EC 2.7.4.3]
- 107673357: adenylate kinase isoenzyme 6-like [K18532; EC 2.7.4.3]
- 107688531: LOW QUALITY PROTEIN: serine/threonine-protein kinase RIO1-like [K07178; EC 2.7.11.1]
- riok1 (107689403): serine/threonine-protein kinase RIO1-like [K07178; EC 2.7.11.1]
- 107676637: serine/threonine-protein kinase RIO2-like [K07179; EC 2.7.11.1]
- 107681048: serine/threonine-protein kinase RIO2-like [K07179; EC 2.7.11.1]

Related pathways
- Ribosome
